Lipoate biosynthesis in Euzebyella marina RN62

Genome GCF_003687485.1 (Bacteroidota); 2 of 3 orthologous groups present.

- LipA, Lipoate synthase (COG0320; EC 2.8.1.8): D1013_RS06145 (WP_121848033.1, 291 aa)
- LipB, Lipoate-protein ligase B (COG0321; EC 2.3.1.181): D1013_RS04870 (WP_121847811.1, 238 aa)
Not found in this genome: LplA (COG0095)
